Organism: Manganibacter manganicus. Proteins placed by automatic annotation (unreviewed entries).

Member: ureidoglycolate lyase (EC 4.3.2.3). Genes: allA (BFN67_04605, A0A1V8RNW9)
  (S)-ureidoglycolate = urea + glyoxylate [RHEA:11304]

Pathway: (S)-allantoin degradation (nitrogen metabolism) in Manganibacter manganicus.
